Organism: Candidatus Pantoea floridensis. Proteins placed by automatic annotation (unreviewed entries).

Sub-pathway: D-glyceraldehyde 3-phosphate and pyruvate from D-galactonate
Step 1 of 3: galactonate dehydratase (EC 4.2.1.6). Genes: dgoD (SAMN06273570_1781, A0A286BTI9)
  D-galactonate = 2-dehydro-3-deoxy-D-galactonate + H2O [RHEA:18649]

Pathway: D-galactonate degradation (carbohydrate acid metabolism) in Candidatus Pantoea floridensis.
